Cobalamine/B12 biosynthesis in Ethanoligenens harbinense YUAN-3

Genome GCF_000178115.2 (Clostridia); 1 of 24 orthologous groups present.

- BtuR, ATP:corrinoid adenosyltransferase (COG2109; EC 2.5.1.17): ETHHA_RS09850 (WP_013485830.1, 172 aa)
Not found in this genome: CysG (COG0007), CobF (COG2243), CobJ (COG1010), CobM (COG2875), CobK (COG2099), CobL (COG2241), CobL (COG2242), CobH (COG2082), CobB (COG1797), CobN (COG1429), CobT2 (COG4547), PduO (COG2096), CobQ (COG1492), CbiB (COG1270), CobY (COG2266), CobU (COG2087), CobS (COG0368), CbiK (COG4822), SirB (COG2138), CbiG (COG2073), CbiD (COG1903), CobT (COG2038), CbiZ (COG1865)
